Organism: Corynebacterium kroppenstedtii DSM 44385. Proteins placed by automatic annotation (unreviewed entries).

Other members. Genes: ckrop_0083 (C4LG44)

Pathway: cell wall polysaccharide biosynthesis (cell wall biogenesis) in Corynebacterium kroppenstedtii DSM 44385.
